MapMan bin: RNA processing > RNA modification > adenosine deamination > TAD2-TAD3 tRNA adenosine deaminase complex
Species: Secale cereale
Database: MapMan bin assignment (PLAZA 5.0)
Identifier: 16.5.1.2
Parent bin: RNA processing > RNA modification > adenosine deamination
Child terms with annotated genes: RNA processing > RNA modification > adenosine deamination > TAD2-TAD3 tRNA adenosine deaminase complex > component TAD2 (3); RNA processing > RNA modification > adenosine deamination > TAD2-TAD3 tRNA adenosine deaminase complex > component TAD3 (3)

RNA processing > RNA modification > adenosine deamination > TAD2-TAD3 tRNA adenosine deaminase complex > component TAD2 (3):
GWHGASIY007565, GWHGASIY010400, GWHGASIY038943

RNA processing > RNA modification > adenosine deamination > TAD2-TAD3 tRNA adenosine deaminase complex > component TAD3 (3):
- GWHGASIY025667
- GWHGASIY021873
- GWHGASIY021874
